Phytohormone action > signalling peptides > CRP (cysteine-rich-peptide) category > STIG1-peptide activity > STIG1/GRI-precursor polypeptide
Brassica napus, MapMan bin assignment (PLAZA 5.0)

Identifier: 11.10.2.2.1
Parent bin: Phytohormone action > signalling peptides > CRP (cysteine-rich-peptide) category > STIG1-peptide activity

Genes assigned to this bin (19):
- A03p14230
- A09p64210
- A03p14260
- A06p02900
- A06p01190
- A09p64180
- C06p05970
- A10p12380
- C02p16430
- C01p23050
- C09p45880
- C06p08830
- A06p09490
- A06p02970
- C08p47810
- C06p05910
- C05p11210
- A02p09880
- A01p18090
